TRNA-queuosine biosynthesis in Photorhabdus hindustanensis

Class: tRNA modification. Proteins placed by automatic annotation (unreviewed entries).

Member: preQ1 synthase (EC 1.7.1.13). Genes: queF (C6H66_07785, A0A2S8Q4M3)
  7-aminomethyl-7-carbaguanine + 2 NADP(+) = 7-cyano-7-carbaguanine + 2 NADPH + 3 H(+) [RHEA:13409]
Member: tRNA-guanosine(34) preQ1 transglycosylase (EC 2.4.2.29). Genes: tgt (C6H66_00100, A0A2S8Q9P4)
  7-aminomethyl-7-carbaguanine + guanosine(34) in tRNA = 7-aminomethyl-7-carbaguanosine(34) in tRNA + guanine [RHEA:24104]
Member: S-adenosylmethionine:tRNA ribosyltransferase-isomerase (EC 2.4.99.17). Genes: queA (C6H66_00095, A0A2S8Q9L7)
  7-aminomethyl-7-carbaguanosine(34) in tRNA + S-adenosyl-L-methionine = epoxyqueuosine(34) in tRNA + adenine + L-methionine + 2 H(+) [RHEA:32155]
Member: epoxyqueuosine reductase (EC 1.17.99.6). Genes: queH (C6H66_16200, A0A2S8PYJ3), queG (C6H66_03505, A0A2S8Q780)
  epoxyqueuosine(34) in tRNA + AH2 = queuosine(34) in tRNA + A + H2O [RHEA:32159]
